L-homocysteine biosynthesis in Pseudomonas moraviensis

Class: Amino-acid biosynthesis. Proteins placed by automatic annotation (unreviewed entries).

Sub-pathway: L-homocysteine from S-adenosyl-L-homocysteine
Step 1 of 1: adenosylhomocysteinase (EC 3.13.2.1). Genes: CKQ80_15910 (A0A2A2PMP3)
  S-adenosyl-L-homocysteine + H2O = L-homocysteine + adenosine [RHEA:21708]
